Organism: Franzmannia pantelleriensis. Proteins placed by automatic annotation (unreviewed entries).

Member: 3-deoxy-8-phosphooctulonate synthase (EC 2.5.1.55). Genes: kdsA (SAMN05192555_10967, A0A1G9QCB4)
  D-arabinose 5-phosphate + phosphoenolpyruvate + H2O = 3-deoxy-alpha-D-manno-2-octulosonate-8-phosphate + phosphate [RHEA:14053]
Member: Kdo2-lipid IVA acyltransferase (EC 2.3.1.241). Genes: lpxL (SAMN05192555_102165, A0A1G9GKD6)
  an alpha-Kdo-(2->4)-alpha-Kdo-(2->6)-lipid IVA + a fatty acyl-[ACP] = an alpha-Kdo-(2->4)-alpha-Kdo-(2->6)-(acyl)-lipid IVA + holo-[ACP] [RHEA:69396]

Pathway: lipopolysaccharide biosynthesis (bacterial outer membrane biogenesis) in Franzmannia pantelleriensis.
